A KEGG organism pathway
Organism: Streptococcus equinus (Prokaryotes > Bacteria > Bacilli > Streptococcus)
Genes are placed on KEGG's reference pathway by orthology. The organism may not use every step.
Only part of this genome's gene assignments is listed here.

[Reactions]
- 2-Phosphoglycolate => Glycolate. 2-Phosphoglycolate + H2O <=> Glycolate + Orthophosphate (R01334, EC 3.1.3.18). Catalysed by phosphoglycolate phosphatase: A6J79_08360.
- Glycine => L-Serine. 5,10-Methylenetetrahydrofolate + Glycine + H2O <=> Tetrahydrofolate + L-Serine (R00945, EC 2.1.2.1). Catalysed by glycine hydroxymethyltransferase: glyA (A6J79_08995).
- Glycine => Ammonia. Glycine + Tetrahydrofolate + NAD+ <=> 5,10-Methylenetetrahydrofolate + Ammonia + CO2 + NADH + H+ (R01221, EC 1.4.1.27). Catalysed by dihydrolipoyl dehydrogenase: lpdA (A6J79_06365), lpdA (A6J79_08010).
- Acetyl-CoA + Oxaloacetate <=> Citrate. Citrate + CoA <=> Acetyl-CoA + H2O + Oxaloacetate (R00351, EC 2.3.3.1). Catalysed by citrate synthase: A6J79_06880.
- Citrate <=> cis-Aconitate. Citrate <=> cis-Aconitate + H2O (R01325, EC 4.2.1.3). Catalysed by aconitate hydratase: acnA (A6J79_06875).
- cis-Aconitate <=> Isocitrate. Isocitrate <=> cis-Aconitate + H2O (R01900, EC 4.2.1.3). Catalysed by aconitate hydratase: acnA.
- L-Glutamate => L-Glutamine. ATP + L-Glutamate + Ammonia <=> ADP + Orthophosphate + L-Glutamine (R00253, EC 6.3.1.2). Catalysed by glutamine synthetase: glnA (A6J79_01720).
- D-Glycerate => 2-Phospho-D-glycerate. D-Glycerate + ATP <=> 2-Phospho-D-glycerate + ADP (R08572, EC 2.7.1.165). Catalysed by glycerate 2-kinase: A6J79_06140.

This pathway is Glyoxylate and dicarboxylate metabolism - Streptococcus equinus.
KEGG pathway seqi00630
Class: Metabolism > Carbohydrate metabolism
